Pathway: Peptidoglycan biosynthesis - Lentibacillus amyloliquefaciens
KEGG pathway lao00550
Organism: Lentibacillus amyloliquefaciens (Prokaryotes > Bacteria > Bacilli > Lentibacillus)
Derived from the reference map by orthology, which does not show that the pathway is active here.
Class: Metabolism > Glycan biosynthesis and metabolism

[Reactions]
UDP-N-acetyl-alpha-D-glucosamine => UDP-N-acetyl-3-(1-carboxyvinyl)-D-glucosamine. Phosphoenolpyruvate + UDP-N-acetyl-alpha-D-glucosamine <=> UDP-N-acetyl-3-(1-carboxyvinyl)-D-glucosamine + Orthophosphate (R00660, EC 2.5.1.7). Catalysed by UDP-N-acetylglucosamine 1-carboxyvinyltransferase: AOX59_15600, AOX59_15750.
UDP-N-acetyl-3-(1-carboxyvinyl)-D-glucosamine => UDP-N-acetylmuramate. UDP-N-acetylmuramate + NAD+ <=> UDP-N-acetyl-3-(1-carboxyvinyl)-D-glucosamine + NADH + H+ (R03191, EC 1.3.1.98). Catalysed by UDP-N-acetylmuramate dehydrogenase: murB (AOX59_11725).
UDP-N-acetylmuramate => UDP-N-acetylmuramoyl-L-alanine. ATP + UDP-N-acetylmuramate + L-Alanine <=> ADP + Orthophosphate + UDP-N-acetylmuramoyl-L-alanine (R03193, EC 6.3.2.8). Catalysed by UDP-N-acetylmuramate--alanine ligase: AOX59_07030.
UDP-N-acetylmuramoyl-L-alanine => UDP-N-acetylmuramoyl-L-alanyl-D-glutamate. ATP + UDP-N-acetylmuramoyl-L-alanine + D-Glutamate <=> ADP + Orthophosphate + UDP-N-acetylmuramoyl-L-alanyl-D-glutamate (R02783, EC 6.3.2.9). Catalysed by UDP-N-acetylmuramoylalanine--D-glutamate ligase: murD (AOX59_01485).
UDP-N-acetylmuramoyl-L-alanyl-gamma-D-glutamyl-L-lysine + D-Alanyl-D-alanine => UDPMurNAc(oyl-L-Ala-D-gamma-Glu-L-Lys-D-Ala-D-Ala). ATP + UDP-N-acetylmuramoyl-L-alanyl-gamma-D-glutamyl-L-lysine + D-Alanyl-D-alanine <=> ADP + Orthophosphate + UDPMurNAc(oyl-L-Ala-D-gamma-Glu-L-Lys-D-Ala-D-Ala) (R04573, EC 6.3.2.10). Catalysed by UDP-N-acetylmuramoyl-tripeptide--D-alanyl-D-alanine ligase: AOX59_01475.
UDPMurNAc(oyl-L-Ala-D-gamma-Glu-L-Lys-D-Ala-D-Ala) + di-trans,poly-cis-Undecaprenyl phosphate => MurAc(oyl-L-Ala-D-gamma-Glu-L-Lys-D-Ala-D-Ala)-diphospho-undecaprenol. UDPMurNAc(oyl-L-Ala-D-gamma-Glu-L-Lys-D-Ala-D-Ala) + di-trans,poly-cis-Undecaprenyl phosphate <=> UMP + MurAc(oyl-L-Ala-D-gamma-Glu-L-Lys-D-Ala-D-Ala)-diphospho-undecaprenol (R05629, EC 2.7.8.13). Catalysed by phospho-N-acetylmuramoyl-pentapeptide-transferase: AOX59_01480.
MurAc(oyl-L-Ala-D-gamma-Glu-L-Lys-D-Ala-D-Ala)-diphospho-undecaprenol => Undecaprenyl-diphospho-N-acetylmuramoyl-(N-acetylglucosamine)-L-alanyl-gamma-D-glutamyl-L-lysyl-D-alanyl-D-alanine. MurAc(oyl-L-Ala-D-gamma-Glu-L-Lys-D-Ala-D-Ala)-diphospho-undecaprenol + UDP-N-acetyl-alpha-D-glucosamine <=> Undecaprenyl-diphospho-N-acetylmuramoyl-(N-acetylglucosamine)-L-alanyl-gamma-D-glutamyl-L-lysyl-D-alanyl-D-alanine + UDP (R05662, EC 2.4.1.227). Catalysed by UDP-N-acetylglucosamine--N-acetylmuramyl-(pentapeptide) pyrophosphoryl-undecaprenol N-acetylglucosamine transferase: AOX59_09025.
UDP-N-acetylmuramoyl-L-alanyl-D-glutamate => UDP-N-acetylmuramoyl-L-alanyl-gamma-D-glutamyl-meso-2,6-diaminopimelate. ATP + UDP-N-acetylmuramoyl-L-alanyl-D-glutamate + meso-2,6-Diaminoheptanedioate <=> ADP + Orthophosphate + UDP-N-acetylmuramoyl-L-alanyl-gamma-D-glutamyl-meso-2,6-diaminopimelate (R02788, EC 6.3.2.13). Catalysed by UDP-N-acetylmuramoyl-L-alanyl-D-glutamate--2,6-diaminopimelate ligase: AOX59_01470.
UDP-N-acetylmuramoyl-L-alanyl-gamma-D-glutamyl-meso-2,6-diaminopimelate + D-Alanyl-D-alanine => UDP-N-acetylmuramoyl-L-alanyl-D-glutamyl-6-carboxy-L-lysyl-D-alanyl-D-alanine. ATP + UDP-N-acetylmuramoyl-L-alanyl-gamma-D-glutamyl-meso-2,6-diaminopimelate + D-Alanyl-D-alanine <=> ADP + Orthophosphate + UDP-N-acetylmuramoyl-L-alanyl-D-glutamyl-6-carboxy-L-lysyl-D-alanyl-D-alanine (R04617, EC 6.3.2.10). Catalysed by UDP-N-acetylmuramoyl-tripeptide--D-alanyl-D-alanine ligase: AOX59_01475.
UDP-N-acetylmuramoyl-L-alanyl-D-glutamyl-6-carboxy-L-lysyl-D-alanyl-D-alanine + di-trans,poly-cis-Undecaprenyl phosphate => Undecaprenyl-diphospho-N-acetylmuramoyl-L-alanyl-D-glutamyl-meso-2,6-diaminopimeloyl-D-alanyl-D-alanine. UDP-N-acetylmuramoyl-L-alanyl-D-glutamyl-6-carboxy-L-lysyl-D-alanyl-D-alanine + di-trans,poly-cis-Undecaprenyl phosphate <=> UMP + Undecaprenyl-diphospho-N-acetylmuramoyl-L-alanyl-D-glutamyl-meso-2,6-diaminopimeloyl-D-alanyl-D-alanine (R05630, EC 2.7.8.13). Catalysed by phospho-N-acetylmuramoyl-pentapeptide-transferase: AOX59_01480.
Undecaprenyl-diphospho-N-acetylmuramoyl-L-alanyl-D-glutamyl-meso-2,6-diaminopimeloyl-D-alanyl-D-alanine => Undecaprenyl-diphospho-N-acetylmuramoyl-(N-acetylglucosamine)-L-alanyl-D-glutamyl-meso-2,6-diaminopimeloyl-D-alanyl-D-alanine. Undecaprenyl-diphospho-N-acetylmuramoyl-L-alanyl-D-glutamyl-meso-2,6-diaminopimeloyl-D-alanyl-D-alanine + UDP-N-acetyl-alpha-D-glucosamine <=> Undecaprenyl-diphospho-N-acetylmuramoyl-(N-acetylglucosamine)-L-alanyl-D-glutamyl-meso-2,6-diaminopimeloyl-D-alanyl-D-alanine + UDP (R05032, EC 2.4.1.227). Catalysed by UDP-N-acetylglucosamine--N-acetylmuramyl-(pentapeptide) pyrophosphoryl-undecaprenol N-acetylglucosamine transferase: AOX59_09025.
UDP-N-acetyl-3-(1-carboxyvinyl)-D-glucosamine => UDP-N-acetylmuramate. UDP-N-acetylmuramate + NADP+ <=> UDP-N-acetyl-3-(1-carboxyvinyl)-D-glucosamine + NADPH + H+ (R03192, EC 1.3.1.98). Catalysed by UDP-N-acetylmuramate dehydrogenase: murB.
D-Alanine <=> D-Alanyl-D-alanine. ATP + 2 D-Alanine <=> ADP + Orthophosphate + D-Alanyl-D-alanine (R01150, EC 6.3.2.4). Catalysed by D-alanine-D-alanine ligase: AOX59_11890.
di-trans,poly-cis-Undecaprenol => di-trans,poly-cis-Undecaprenyl phosphate. ATP + di-trans,poly-cis-Undecaprenol <=> ADP + di-trans,poly-cis-Undecaprenyl phosphate (R05626, EC 2.7.1.66). Catalysed by undecaprenol kinase: AOX59_05560.
trans,trans-Farnesyl diphosphate => di-trans,poly-cis-Undecaprenyl diphosphate. trans,trans-Farnesyl diphosphate + 8 Isopentenyl diphosphate <=> di-trans,poly-cis-Undecaprenyl diphosphate + 8 Diphosphate (R06447, EC 2.5.1.31). Catalysed by undecaprenyl diphosphate synthase: AOX59_01915.
di-trans,poly-cis-Undecaprenyl diphosphate => di-trans,poly-cis-Undecaprenyl phosphate. di-trans,poly-cis-Undecaprenyl diphosphate + H2O <=> di-trans,poly-cis-Undecaprenyl phosphate + Orthophosphate (R05627, EC 3.6.1.27). Catalysed by undecaprenyl-diphosphatase: AOX59_08525.

[Other genes on the map]
AOX59_04520: penicillin-binding protein [K05366; EC 2.4.99.28, 3.4.16.4]
AOX59_08730: penicillin-binding protein [K12555; EC 2.4.99.28, 3.4.16.4]
AOX59_15525: monofunctional biosynthetic peptidoglycan transglycosylase [K21464; EC 2.4.99.28, 3.4.16.4]
AOX59_01460: penicillin-binding protein [K08724]
AOX59_01465: stage V sporulation protein D [K08384]
AOX59_05425: penicillin-binding protein [K21465]
AOX59_13675: D-alanyl-D-alanine carboxypeptidase [K07258; EC 3.4.16.4]
AOX59_04850: D-alanyl-D-alanine carboxypeptidase [K07258; EC 3.4.16.4]
AOX59_03930: serine hydrolase [K21469; EC 3.4.16.4]
AOX59_16125: serine hydrolase [K21469; EC 3.4.16.4]
AOX59_11865: carboxypeptidase [K07260; EC 3.4.17.14]
AOX59_09790: hypothetical protein [K07260; EC 3.4.17.14]
AOX59_06990: penicillin-binding protein [K03693]
